Organism: Zoysia pacifica
Source: PlantRegMap (part 5 of 5)

Genes with the motif in their promoter, continued:
Zpz_sc02685.1.g00030.1.am.mk, Zpz_sc02688.1.g00030.1.sm.mk, Zpz_sc02689.1.g00040.1.am.mk, Zpz_sc02690.1.g00010.1.sm.mk, Zpz_sc02692.1.g00090.1.am.mk, Zpz_sc02694.1.g00060.1.am.mk, Zpz_sc02695.1.g00030.1.sm.mk, Zpz_sc02703.1.g00020.1.am.mk, Zpz_sc02704.1.g00050.1.am.mk, Zpz_sc02704.1.g00070.1.am.mk, Zpz_sc02706.1.g00060.1.am.mk, Zpz_sc02711.1.g00010.1.am.mk, Zpz_sc02719.1.g00020.1.am.mk, Zpz_sc02724.1.g00100.1.am.mk, Zpz_sc02735.1.g00060.1.am.mk, Zpz_sc02736.1.g00030.1.sm.mk, Zpz_sc02741.1.g00020.1.sm.mk, Zpz_sc02741.1.g00050.1.am.mk, Zpz_sc02748.1.g00040.1.sm.mk, Zpz_sc02752.1.g00070.1.am.mk, Zpz_sc02752.1.g00080.1.sm.mkhc, Zpz_sc02756.1.g00010.1.am.mk, Zpz_sc02759.1.g00090.1.sm.mk, Zpz_sc02762.1.g00030.1.am.mk, Zpz_sc02764.1.g00010.1.am.mk,
Zpz_sc02764.1.g00020.1.am.mk, Zpz_sc02764.1.g00060.1.am.mk, Zpz_sc02765.1.g00030.1.sm.mkhc, Zpz_sc02771.1.g00010.1.sm.mkhc, Zpz_sc02771.1.g00020.1.am.mk, Zpz_sc02771.1.g00090.1.sm.mk, Zpz_sc02774.1.g00020.1.sm.mkhc, Zpz_sc02785.1.g00030.1.am.mk, Zpz_sc02785.1.g00040.1.am.mk, Zpz_sc02788.1.g00050.1.sm.mkhc, Zpz_sc02794.1.g00010.1.am.mk, Zpz_sc02794.1.g00020.1.sm.mkhc, Zpz_sc02806.1.g00020.1.am.mk, Zpz_sc02807.1.g00010.1.am.mk, Zpz_sc02807.1.g00020.1.am.mk, Zpz_sc02814.1.g00060.1.am.mk, Zpz_sc02816.1.g00020.1.am.mk, Zpz_sc02818.1.g00010.1.am.mk, Zpz_sc02818.1.g00070.1.am.mk, Zpz_sc02824.1.g00030.1.am.mk, Zpz_sc02824.1.g00050.1.am.mk, Zpz_sc02827.1.g00070.1.sm.mk, Zpz_sc02828.1.g00050.1.am.mk, Zpz_sc02829.1.g00070.1.am.mkhc, Zpz_sc02834.1.g00080.1.am.mkhc,
Zpz_sc02842.1.g00010.1.sm.mkhc, Zpz_sc02842.1.g00120.1.sm.mk, Zpz_sc02844.1.g00020.1.sm.mk, Zpz_sc02844.1.g00050.1.sm.mk, Zpz_sc02847.1.g00020.1.am.mk, Zpz_sc02853.1.g00030.1.am.mk, Zpz_sc02856.1.g00050.1.am.mk, Zpz_sc02857.1.g00010.1.sm.mkhc, Zpz_sc02860.1.g00010.1.sm.mkhc, Zpz_sc02863.1.g00090.1.am.mk, Zpz_sc02863.1.g00110.1.am.mk, Zpz_sc02864.1.g00020.1.am.mk, Zpz_sc02865.1.g00030.1.am.mk, Zpz_sc02867.1.g00020.1.am.mk, Zpz_sc02870.1.g00040.1.am.mk, Zpz_sc02870.1.g00110.1.am.mkhc, Zpz_sc02876.1.g00030.1.am.mk, Zpz_sc02877.1.g00040.1.am.mk, Zpz_sc02882.1.g00070.1.am.mk, Zpz_sc02889.1.g00030.1.am.mk, Zpz_sc02891.1.g00100.1.am.mkhc, Zpz_sc02894.1.g00060.1.am.mkhc, Zpz_sc02896.1.g00020.1.sm.mkhc, Zpz_sc02897.1.g00010.1.am.mk, Zpz_sc02899.1.g00040.1.sm.mk,
Zpz_sc02900.1.g00040.1.sm.mkhc, Zpz_sc02902.1.g00020.1.am.mk, Zpz_sc02902.1.g00090.1.sm.mk, Zpz_sc02910.1.g00040.1.am.mk, Zpz_sc02911.1.g00020.1.sm.mkhc, Zpz_sc02916.1.g00030.1.sm.mk, Zpz_sc02920.1.g00050.1.am.mk, Zpz_sc02922.1.g00050.1.am.mk, Zpz_sc02924.1.g00060.1.sm.mk, Zpz_sc02926.1.g00040.1.am.mk, Zpz_sc02926.1.g00070.1.sm.mkhc, Zpz_sc02929.1.g00030.1.sm.mk, Zpz_sc02932.1.g00020.1.sm.mk, Zpz_sc02937.1.g00090.1.sm.mkhc, Zpz_sc02938.1.g00030.1.am.mk, Zpz_sc02941.1.g00020.1.am.mk, Zpz_sc02943.1.g00080.1.am.mk, Zpz_sc02945.1.g00050.1.am.mk, Zpz_sc02946.1.g00080.1.am.mk, Zpz_sc02953.1.g00110.1.am.mk, Zpz_sc02954.1.g00040.1.am.mk, Zpz_sc02954.1.g00080.1.am.mk, Zpz_sc02957.1.g00050.1.am.mk, Zpz_sc02957.1.g00070.1.am.mk, Zpz_sc02957.1.g00080.1.am.mk,
Zpz_sc02958.1.g00050.1.sm.mkhc, Zpz_sc02958.1.g00060.1.am.mkhc, Zpz_sc02958.1.g00100.1.am.mk, Zpz_sc02967.1.g00030.1.sm.mkhc, Zpz_sc02968.1.g00020.1.sm.mkhc, Zpz_sc02968.1.g00030.1.am.mk, Zpz_sc02972.1.g00030.1.am.mk, Zpz_sc02976.1.g00070.1.am.mk, Zpz_sc02976.1.g00090.1.am.mk, Zpz_sc02979.1.g00010.1.am.mk, Zpz_sc02979.1.g00020.1.am.mk, Zpz_sc02980.1.g00050.1.sm.mkhc, Zpz_sc02984.1.g00010.1.es.mkhc, Zpz_sc02985.1.g00010.1.sm.mkhc, Zpz_sc02986.1.g00090.1.am.mk, Zpz_sc02988.1.g00070.1.am.mk, Zpz_sc02988.1.g00080.1.sm.mkhc, Zpz_sc02997.1.g00060.1.am.mk, Zpz_sc02997.1.g00070.1.sm.mkhc, Zpz_sc02998.1.g00020.1.sm.mk, Zpz_sc02998.1.g00050.1.am.mk, Zpz_sc02998.1.g00060.1.am.mk, Zpz_sc03000.1.g00060.1.am.mk, Zpz_sc03001.1.g00090.1.sm.mk, Zpz_sc03003.1.g00060.1.am.mk,
Zpz_sc03004.1.g00080.1.am.mk, Zpz_sc03004.1.g00090.1.am.mk, Zpz_sc03005.1.g00010.1.am.mk, Zpz_sc03014.1.g00060.1.am.mk, Zpz_sc03019.1.g00040.1.sm.mk, Zpz_sc03019.1.g00080.1.sm.mk, Zpz_sc03026.1.g00040.1.sm.mkhc, Zpz_sc03028.1.g00090.1.sm.mkhc, Zpz_sc03030.1.g00010.1.am.mk, Zpz_sc03030.1.g00090.1.am.mk, Zpz_sc03030.1.g00100.1.es.mkhc, Zpz_sc03034.1.g00040.1.am.mk, Zpz_sc03037.1.g00040.1.am.mk, Zpz_sc03043.1.g00010.1.am.mk, Zpz_sc03046.1.g00020.1.am.mk, Zpz_sc03046.1.g00030.1.sm.mkhc, Zpz_sc03050.1.g00100.1.am.mk, Zpz_sc03052.1.g00010.1.sm.mk, Zpz_sc03054.1.g00040.1.sm.mkhc, Zpz_sc03056.1.g00040.1.am.mk, Zpz_sc03060.1.g00090.1.am.mk, Zpz_sc03061.1.g00090.1.am.mk, Zpz_sc03061.1.g00100.1.am.mk, Zpz_sc03065.1.g00010.1.es.mkhc, Zpz_sc03067.1.g00110.1.am.mk,
Zpz_sc03069.1.g00030.1.sm.mk, Zpz_sc03071.1.g00050.1.am.mk, Zpz_sc03071.1.g00060.1.am.mk, Zpz_sc03071.1.g00090.1.am.mk, Zpz_sc03072.1.g00050.1.sm.mk, Zpz_sc03074.1.g00050.1.sm.mk, Zpz_sc03074.1.g00060.1.sm.mk, Zpz_sc03074.1.g00070.1.sm.mkhc, Zpz_sc03074.1.g00100.1.sm.mk, Zpz_sc03077.1.g00010.1.am.mk, Zpz_sc03077.1.g00040.1.sm.mk, Zpz_sc03081.1.g00020.1.am.mk, Zpz_sc03083.1.g00030.1.am.mk, Zpz_sc03083.1.g00080.1.sm.mk, Zpz_sc03084.1.g00040.1.sm.mkhc, Zpz_sc03087.1.g00040.1.sm.mk, Zpz_sc03088.1.g00030.1.am.mk, Zpz_sc03095.1.g00020.1.am.mk, Zpz_sc03097.1.g00060.1.am.mk, Zpz_sc03099.1.g00010.1.sm.mk, Zpz_sc03111.1.g00060.1.am.mk, Zpz_sc03111.1.g00110.1.am.mk, Zpz_sc03114.1.g00010.1.am.mk, Zpz_sc03118.1.g00020.1.sm.mkhc, Zpz_sc03123.1.g00040.1.sm.mk,
Zpz_sc03124.1.g00020.1.am.mk, Zpz_sc03126.1.g00050.1.am.mk, Zpz_sc03130.1.g00020.1.am.mk, Zpz_sc03130.1.g00090.1.am.mk, Zpz_sc03143.1.g00030.1.am.mk, Zpz_sc03148.1.g00010.1.sm.mk, Zpz_sc03149.1.g00040.1.am.mk, Zpz_sc03153.1.g00010.1.am.mk, Zpz_sc03153.1.g00050.1.am.mk, Zpz_sc03154.1.g00020.1.am.mk, Zpz_sc03154.1.g00030.1.am.mk, Zpz_sc03155.1.g00040.1.am.mkhc, Zpz_sc03165.1.g00010.1.am.mk, Zpz_sc03170.1.g00060.1.am.mk, Zpz_sc03174.1.g00050.1.sm.mk, Zpz_sc03175.1.g00060.1.am.mk, Zpz_sc03178.1.g00040.1.am.mk, Zpz_sc03183.1.g00060.1.sm.mk, Zpz_sc03184.1.g00010.1.sm.mk, Zpz_sc03185.1.g00100.1.am.mk, Zpz_sc03187.1.g00030.1.am.mk, Zpz_sc03188.1.g00060.1.sm.mk, Zpz_sc03190.1.g00010.1.am.mk, Zpz_sc03201.1.g00030.1.am.mk, Zpz_sc03208.1.g00070.1.am.mk,
Zpz_sc03210.1.g00020.1.am.mk, Zpz_sc03211.1.g00020.1.sm.mkhc, Zpz_sc03217.1.g00050.1.sm.mk, Zpz_sc03218.1.g00010.1.am.mk, Zpz_sc03230.1.g00040.1.am.mk, Zpz_sc03232.1.g00050.1.sm.mkhc, Zpz_sc03237.1.g00020.1.am.mk, Zpz_sc03240.1.g00020.1.sm.mkhc, Zpz_sc03241.1.g00020.1.sm.mkhc, Zpz_sc03241.1.g00030.1.sm.mk, Zpz_sc03241.1.g00040.1.sm.mk, Zpz_sc03241.1.g00060.1.sm.mkhc, Zpz_sc03241.1.g00070.1.sm.mkhc, Zpz_sc03249.1.g00010.1.am.mk, Zpz_sc03251.1.g00010.1.am.mk, Zpz_sc03253.1.g00020.1.am.mk, Zpz_sc03253.1.g00040.1.sm.mk, Zpz_sc03257.1.g00040.1.am.mk, Zpz_sc03258.1.g00020.1.sm.mkhc, Zpz_sc03259.1.g00020.1.sm.mkhc, Zpz_sc03263.1.g00030.1.am.mk, Zpz_sc03266.1.g00120.1.am.mk, Zpz_sc03269.1.g00020.1.am.mkhc, Zpz_sc03271.1.g00040.1.am.mk, Zpz_sc03274.1.g00030.1.am.mk,
Zpz_sc03279.1.g00080.1.am.mk, Zpz_sc03279.1.g00100.1.am.mk, Zpz_sc03288.1.g00010.1.sm.mk, Zpz_sc03290.1.g00050.1.sm.mk, Zpz_sc03291.1.g00020.1.am.mk, Zpz_sc03291.1.g00030.1.am.mk, Zpz_sc03293.1.g00030.1.am.mk, Zpz_sc03295.1.g00010.1.sm.mk, Zpz_sc03295.1.g00020.1.am.mkhc, Zpz_sc03300.1.g00010.1.sm.mk, Zpz_sc03301.1.g00010.1.am.mk, Zpz_sc03307.1.g00030.1.am.mkhc, Zpz_sc03307.1.g00070.1.am.mk, Zpz_sc03310.1.g00020.1.sm.mkhc, Zpz_sc03314.1.g00020.1.am.mk, Zpz_sc03316.1.g00010.1.am.mk, Zpz_sc03317.1.g00060.1.am.mk, Zpz_sc03321.1.g00050.1.sm.mk, Zpz_sc03323.1.g00030.1.sm.mk, Zpz_sc03330.1.g00010.1.sm.mk, Zpz_sc03334.1.g00020.1.sm.mkhc, Zpz_sc03337.1.g00010.1.sm.mkhc, Zpz_sc03340.1.g00010.1.am.mk, Zpz_sc03340.1.g00020.1.am.mk, Zpz_sc03348.1.g00040.1.am.mk,
Zpz_sc03352.1.g00020.1.sm.mkhc, Zpz_sc03353.1.g00040.1.sm.mkhc, Zpz_sc03355.1.g00050.1.am.mk, Zpz_sc03357.1.g00050.1.am.mk, Zpz_sc03369.1.g00020.1.am.mk, Zpz_sc03370.1.g00020.1.am.mk, Zpz_sc03371.1.g00030.1.sm.mkhc, Zpz_sc03373.1.g00010.1.am.mk, Zpz_sc03373.1.g00080.1.sm.mk, Zpz_sc03377.1.g00070.1.am.mk, Zpz_sc03383.1.g00060.1.am.mk, Zpz_sc03384.1.g00060.1.sm.mk, Zpz_sc03387.1.g00020.1.am.mkhc, Zpz_sc03387.1.g00030.1.am.mk, Zpz_sc03387.1.g00040.1.am.mk, Zpz_sc03388.1.g00010.1.am.mk, Zpz_sc03389.1.g00010.1.am.mk, Zpz_sc03389.1.g00070.1.sm.mk, Zpz_sc03398.1.g00050.1.am.mk, Zpz_sc03399.1.g00040.1.sm.mk, Zpz_sc03413.1.g00030.1.sm.mk, Zpz_sc03414.1.g00070.1.am.mk, Zpz_sc03431.1.g00020.1.am.mk, Zpz_sc03447.1.g00010.1.am.mk, Zpz_sc03448.1.g00050.1.sm.mk,
Zpz_sc03449.1.g00040.1.am.mk, Zpz_sc03449.1.g00050.1.sm.mkhc, Zpz_sc03452.1.g00010.1.am.mk, Zpz_sc03454.1.g00010.1.sm.mkhc, Zpz_sc03455.1.g00020.1.am.mk, Zpz_sc03455.1.g00030.1.sm.mkhc, Zpz_sc03465.1.g00010.1.am.mk, Zpz_sc03465.1.g00040.1.am.mk, Zpz_sc03468.1.g00030.1.am.mk, Zpz_sc03478.1.g00050.1.am.mk, Zpz_sc03480.1.g00030.1.sm.mk, Zpz_sc03480.1.g00040.1.sm.mkhc, Zpz_sc03483.1.g00020.1.am.mk, Zpz_sc03484.1.g00010.1.am.mk, Zpz_sc03486.1.g00040.1.am.mk, Zpz_sc03493.1.g00010.1.am.mk, Zpz_sc03496.1.g00080.1.sm.mkhc, Zpz_sc03498.1.g00030.1.am.mk, Zpz_sc03500.1.g00010.1.sm.mk, Zpz_sc03501.1.g00010.1.am.mk, Zpz_sc03505.1.g00050.1.sm.mkhc, Zpz_sc03505.1.g00060.1.am.mkhc, Zpz_sc03506.1.g00040.1.am.mk, Zpz_sc03514.1.g00010.1.am.mk, Zpz_sc03521.1.g00040.1.am.mk,
Zpz_sc03530.1.g00070.1.am.mk, Zpz_sc03536.1.g00070.1.am.mk, Zpz_sc03554.1.g00040.1.sm.mk, Zpz_sc03555.1.g00080.1.sm.mk, Zpz_sc03556.1.g00040.1.am.mkhc, Zpz_sc03561.1.g00020.1.sm.mk, Zpz_sc03561.1.g00050.1.sm.mk, Zpz_sc03563.1.g00040.1.am.mk, Zpz_sc03565.1.g00050.1.am.mk, Zpz_sc03570.1.g00010.1.sm.mkhc, Zpz_sc03573.1.g00020.1.am.mk, Zpz_sc03573.1.g00060.1.am.mk, Zpz_sc03578.1.g00010.1.am.mk, Zpz_sc03582.1.g00070.1.sm.mk, Zpz_sc03591.1.g00040.1.am.mk, Zpz_sc03591.1.g00050.1.am.mk, Zpz_sc03592.1.g00050.1.am.mk, Zpz_sc03594.1.g00020.1.sm.mkhc, Zpz_sc03594.1.g00080.1.am.mk, Zpz_sc03601.1.g00020.1.sm.mkhc, Zpz_sc03601.1.g00070.1.sm.mkhc, Zpz_sc03608.1.g00010.1.sm.mkhc, Zpz_sc03609.1.g00010.1.am.mk, Zpz_sc03610.1.g00090.1.sm.mk, Zpz_sc03612.1.g00020.1.am.mk,
Zpz_sc03615.1.g00010.1.am.mk, Zpz_sc03616.1.g00040.1.sm.mk, Zpz_sc03617.1.g00070.1.sm.mk, Zpz_sc03618.1.g00030.1.am.mk, Zpz_sc03621.1.g00020.1.sm.mk, Zpz_sc03621.1.g00030.1.sm.mk, Zpz_sc03628.1.g00050.1.sm.mkhc, Zpz_sc03629.1.g00010.1.am.mk, Zpz_sc03633.1.g00020.1.am.mk, Zpz_sc03642.1.g00030.1.am.mk, Zpz_sc03645.1.g00030.1.am.mk, Zpz_sc03650.1.g00040.1.am.mk, Zpz_sc03651.1.g00030.1.am.mk, Zpz_sc03653.1.g00050.1.am.mk, Zpz_sc03656.1.g00010.1.am.mk, Zpz_sc03660.1.g00030.1.sm.mk, Zpz_sc03665.1.g00040.1.sm.mkhc, Zpz_sc03666.1.g00060.1.sm.mkhc, Zpz_sc03674.1.g00020.1.am.mk, Zpz_sc03678.1.g00040.1.sm.mkhc, Zpz_sc03690.1.g00030.1.am.mk, Zpz_sc03691.1.g00030.1.sm.mk, Zpz_sc03693.1.g00020.1.am.mk, Zpz_sc03693.1.g00030.1.am.mk, Zpz_sc03694.1.g00020.1.am.mk,
Zpz_sc03694.1.g00030.1.sm.mkhc, Zpz_sc03694.1.g00060.1.es.mkhc, Zpz_sc03698.1.g00090.1.sm.mk, Zpz_sc03699.1.g00080.1.am.mkhc, Zpz_sc03700.1.g00030.1.am.mk, Zpz_sc03706.1.g00010.1.am.mkhc, Zpz_sc03710.1.g00010.1.am.mk, Zpz_sc03711.1.g00030.1.sm.mkhc, Zpz_sc03713.1.g00040.1.sm.mkhc, Zpz_sc03714.1.g00050.1.am.mk, Zpz_sc03719.1.g00050.1.sm.mk, Zpz_sc03721.1.g00050.1.am.mk, Zpz_sc03723.1.g00050.1.am.mk, Zpz_sc03724.1.g00030.1.am.mk, Zpz_sc03728.1.g00020.1.sm.mk, Zpz_sc03737.1.g00070.1.am.mk, Zpz_sc03742.1.g00020.1.sm.mkhc, Zpz_sc03745.1.g00020.1.sm.mkhc, Zpz_sc03752.1.g00010.1.sm.mkhc, Zpz_sc03769.1.g00010.1.am.mkhc, Zpz_sc03770.1.g00050.1.am.mk, Zpz_sc03780.1.g00030.1.am.mk, Zpz_sc03789.1.g00020.1.sm.mk, Zpz_sc03804.1.g00010.1.sm.mk, Zpz_sc03804.1.g00040.1.am.mk,
Zpz_sc03811.1.g00050.1.am.mk, Zpz_sc03811.1.g00060.1.am.mk, Zpz_sc03813.1.g00030.1.am.mk, Zpz_sc03816.1.g00030.1.am.mk, Zpz_sc03816.1.g00060.1.am.mk, Zpz_sc03817.1.g00030.1.am.mk, Zpz_sc03819.1.g00040.1.am.mk, Zpz_sc03819.1.g00050.1.am.mk, Zpz_sc03819.1.g00070.1.sm.mk, Zpz_sc03820.1.g00010.1.am.mk, Zpz_sc03820.1.g00020.1.es.mkhc, Zpz_sc03825.1.g00010.1.am.mk, Zpz_sc03831.1.g00020.1.am.mk, Zpz_sc03832.1.g00020.1.am.mk, Zpz_sc03854.1.g00010.1.sm.mk, Zpz_sc03860.1.g00020.1.am.mkhc, Zpz_sc03861.1.g00020.1.am.mk, Zpz_sc03864.1.g00050.1.sm.mkhc, Zpz_sc03865.1.g00040.1.am.mk, Zpz_sc03867.1.g00010.1.am.mk, Zpz_sc03871.1.g00010.1.am.mk, Zpz_sc03874.1.g00030.1.sm.mkhc, Zpz_sc03878.1.g00020.1.sm.mkhc, Zpz_sc03883.1.g00040.1.am.mk, Zpz_sc03892.1.g00020.1.sm.mkhc,
Zpz_sc03893.1.g00020.1.sm.mk, Zpz_sc03896.1.g00030.1.sm.mk, Zpz_sc03899.1.g00030.1.am.mk, Zpz_sc03900.1.g00030.1.am.mk, Zpz_sc03908.1.g00020.1.sm.mkhc, Zpz_sc03922.1.g00020.1.am.mk, Zpz_sc03923.1.g00040.1.am.mkhc, Zpz_sc03925.1.g00010.1.am.mk, Zpz_sc03925.1.g00030.1.am.mkhc, Zpz_sc03932.1.g00050.1.am.mk, Zpz_sc03932.1.g00060.1.sm.mk, Zpz_sc03934.1.g00030.1.am.mk, Zpz_sc03936.1.g00010.1.am.mk, Zpz_sc03940.1.g00020.1.sm.mk, Zpz_sc03941.1.g00050.1.am.mk, Zpz_sc03946.1.g00090.1.am.mk, Zpz_sc03962.1.g00020.1.es.mkhc, Zpz_sc03968.1.g00040.1.am.mk, Zpz_sc03968.1.g00060.1.sm.mk, Zpz_sc03976.1.g00030.1.sm.mkhc, Zpz_sc03977.1.g00040.1.am.mk, Zpz_sc03984.1.g00010.1.am.mkhc, Zpz_sc03987.1.g00040.1.am.mk, Zpz_sc03999.1.g00030.1.am.mk, Zpz_sc04004.1.g00030.1.sm.mkhc,
Zpz_sc04010.1.g00050.1.am.mk, Zpz_sc04012.1.g00060.1.sm.mk, Zpz_sc04018.1.g00030.1.am.mk, Zpz_sc04024.1.g00020.1.am.mk, Zpz_sc04031.1.g00010.1.am.mk, Zpz_sc04032.1.g00030.1.sm.mkhc, Zpz_sc04032.1.g00040.1.sm.mkhc, Zpz_sc04032.1.g00050.1.am.mk, Zpz_sc04037.1.g00020.1.sm.mkhc, Zpz_sc04040.1.g00020.1.am.mk, Zpz_sc04040.1.g00030.1.sm.mkhc, Zpz_sc04042.1.g00020.1.sm.mk, Zpz_sc04044.1.g00030.1.es.mkhc, Zpz_sc04046.1.g00070.1.am.mk, Zpz_sc04050.1.g00060.1.am.mkhc, Zpz_sc04051.1.g00050.1.am.mk, Zpz_sc04055.1.g00010.1.am.mk, Zpz_sc04057.1.g00010.1.am.mk, Zpz_sc04059.1.g00040.1.am.mk, Zpz_sc04065.1.g00020.1.sm.mkhc, Zpz_sc04065.1.g00030.1.am.mkhc, Zpz_sc04069.1.g00040.1.sm.mkhc, Zpz_sc04069.1.g00050.1.sm.mkhc, Zpz_sc04072.1.g00010.1.am.mk, Zpz_sc04076.1.g00040.1.am.mk,
Zpz_sc04091.1.g00010.1.am.mk, Zpz_sc04101.1.g00040.1.sm.mk, Zpz_sc04105.1.g00010.1.am.mk, Zpz_sc04107.1.g00010.1.am.mk, Zpz_sc04107.1.g00030.1.am.mk, Zpz_sc04110.1.g00030.1.am.mkhc, Zpz_sc04119.1.g00030.1.am.mkhc, Zpz_sc04127.1.g00020.1.sm.mk, Zpz_sc04127.1.g00040.1.am.mk, Zpz_sc04127.1.g00070.1.am.mk, Zpz_sc04139.1.g00010.1.am.mk, Zpz_sc04140.1.g00030.1.sm.mkhc, Zpz_sc04145.1.g00020.1.am.mk, Zpz_sc04151.1.g00050.1.am.mk, Zpz_sc04157.1.g00010.1.am.mk, Zpz_sc04158.1.g00060.1.am.mk, Zpz_sc04172.1.g00010.1.sm.mk, Zpz_sc04174.1.g00040.1.sm.mk, Zpz_sc04177.1.g00020.1.am.mk, Zpz_sc04179.1.g00010.1.am.mk, Zpz_sc04180.1.g00010.1.am.mk, Zpz_sc04180.1.g00020.1.am.mk, Zpz_sc04185.1.g00030.1.am.mk, Zpz_sc04187.1.g00020.1.sm.mk, Zpz_sc04189.1.g00020.1.sm.mkhc,
Zpz_sc04189.1.g00040.1.am.mk, Zpz_sc04190.1.g00030.1.am.mk, Zpz_sc04199.1.g00030.1.am.mk, Zpz_sc04201.1.g00030.1.am.mk, Zpz_sc04207.1.g00010.1.am.mk, Zpz_sc04210.1.g00020.1.sm.mkhc, Zpz_sc04217.1.g00020.1.am.mk, Zpz_sc04218.1.g00030.1.am.mk, Zpz_sc04225.1.g00020.1.am.mk, Zpz_sc04225.1.g00040.1.am.mk, Zpz_sc04237.1.g00010.1.sm.mk, Zpz_sc04242.1.g00040.1.sm.mk, Zpz_sc04248.1.g00020.1.am.mkhc, Zpz_sc04253.1.g00010.1.am.mk, Zpz_sc04254.1.g00050.1.am.mk, Zpz_sc04259.1.g00050.1.am.mk, Zpz_sc04260.1.g00010.1.sm.mk, Zpz_sc04265.1.g00040.1.sm.mkhc, Zpz_sc04280.1.g00020.1.am.mk, Zpz_sc04280.1.g00030.1.am.mkhc, Zpz_sc04280.1.g00050.1.am.mk, Zpz_sc04280.1.g00060.1.am.mk, Zpz_sc04280.1.g00070.1.sm.mk, Zpz_sc04292.1.g00020.1.am.mk, Zpz_sc04295.1.g00030.1.am.mk,
Zpz_sc04299.1.g00040.1.sm.mkhc, Zpz_sc04301.1.g00040.1.sm.mk, Zpz_sc04307.1.g00010.1.sm.mk, Zpz_sc04310.1.g00040.1.am.mk, Zpz_sc04311.1.g00030.1.am.mk, Zpz_sc04314.1.g00020.1.am.mk, Zpz_sc04317.1.g00030.1.am.mk, Zpz_sc04318.1.g00010.1.sm.mk, Zpz_sc04318.1.g00020.1.am.mk, Zpz_sc04348.1.g00010.1.am.mk, Zpz_sc04348.1.g00020.1.am.mk, Zpz_sc04352.1.g00010.1.sm.mkhc, Zpz_sc04362.1.g00020.1.am.mkhc, Zpz_sc04371.1.g00020.1.sm.mkhc, Zpz_sc04384.1.g00020.1.am.mk, Zpz_sc04384.1.g00050.1.am.mk, Zpz_sc04386.1.g00020.1.sm.mkhc, Zpz_sc04396.1.g00010.1.sm.mkhc, Zpz_sc04399.1.g00030.1.am.mk, Zpz_sc04402.1.g00020.1.am.mk, Zpz_sc04412.1.g00020.1.am.mkhc, Zpz_sc04417.1.g00020.1.am.mk, Zpz_sc04418.1.g00020.1.sm.mkhc, Zpz_sc04425.1.g00030.1.am.mk, Zpz_sc04426.1.g00010.1.am.mk,
Zpz_sc04437.1.g00010.1.am.mk, Zpz_sc04469.1.g00040.1.sm.mk, Zpz_sc04475.1.g00060.1.am.mk, Zpz_sc04477.1.g00010.1.am.mk, Zpz_sc04480.1.g00020.1.am.mk, Zpz_sc04481.1.g00030.1.am.mk, Zpz_sc04482.1.g00030.1.sm.mk, Zpz_sc04491.1.g00010.1.sm.mk, Zpz_sc04493.1.g00030.1.sm.mk, Zpz_sc04509.1.g00010.1.am.mk, Zpz_sc04511.1.g00040.1.sm.mkhc, Zpz_sc04526.1.g00040.1.am.mk, Zpz_sc04529.1.g00010.1.sm.mkhc, Zpz_sc04529.1.g00020.1.am.mk, Zpz_sc04537.1.g00010.1.am.mk, Zpz_sc04540.1.g00010.1.am.mkhc, Zpz_sc04541.1.g00010.1.am.mk, Zpz_sc04544.1.g00010.1.am.mk, Zpz_sc04544.1.g00020.1.am.mk, Zpz_sc04547.1.g00010.1.am.mk, Zpz_sc04565.1.g00070.1.sm.mk, Zpz_sc04568.1.g00010.1.am.mk, Zpz_sc04583.1.g00010.1.am.mk, Zpz_sc04585.1.g00020.1.am.mk, Zpz_sc04586.1.g00030.1.am.mkhc,
Zpz_sc04588.1.g00020.1.am.mkhc, Zpz_sc04598.1.g00010.1.am.mk, Zpz_sc04600.1.g00040.1.es.mkhc, Zpz_sc04609.1.g00010.1.am.mk, Zpz_sc04618.1.g00010.1.am.mk, Zpz_sc04632.1.g00040.1.sm.mkhc, Zpz_sc04636.1.g00010.1.am.mk, Zpz_sc04644.1.g00020.1.am.mk, Zpz_sc04667.1.g00020.1.am.mk, Zpz_sc04670.1.g00040.1.am.mk, Zpz_sc04670.1.g00050.1.am.mk, Zpz_sc04689.1.g00020.1.am.mk, Zpz_sc04690.1.g00020.1.am.mk, Zpz_sc04694.1.g00010.1.am.mk, Zpz_sc04703.1.g00030.1.am.mkhc, Zpz_sc04705.1.g00010.1.am.mk, Zpz_sc04710.1.g00010.1.am.mk, Zpz_sc04710.1.g00020.1.sm.mk, Zpz_sc04719.1.g00020.1.am.mk, Zpz_sc04726.1.g00010.1.am.mk, Zpz_sc04731.1.g00030.1.sm.mkhc, Zpz_sc04733.1.g00020.1.am.mk, Zpz_sc04746.1.g00010.1.am.mk, Zpz_sc04749.1.g00040.1.am.mk, Zpz_sc04749.1.g00050.1.am.mk,
Zpz_sc04762.1.g00010.1.sm.mk, Zpz_sc04772.1.g00030.1.am.mk, Zpz_sc04773.1.g00030.1.am.mk, Zpz_sc04795.1.g00010.1.am.mk, Zpz_sc04801.1.g00010.1.am.mk, Zpz_sc04804.1.g00020.1.am.mk, Zpz_sc04810.1.g00020.1.am.mk, Zpz_sc04833.1.g00020.1.sm.mkhc, Zpz_sc04850.1.g00020.1.am.mk, Zpz_sc04852.1.g00030.1.am.mk, Zpz_sc04854.1.g00030.1.am.mk, Zpz_sc04870.1.g00010.1.am.mk, Zpz_sc04921.1.g00010.1.sm.mk, Zpz_sc04930.1.g00010.1.sm.mk, Zpz_sc04940.1.g00020.1.am.mk, Zpz_sc04952.1.g00020.1.am.mk, Zpz_sc04953.1.g00010.1.am.mk, Zpz_sc04957.1.g00020.1.am.mk, Zpz_sc04982.1.g00030.1.am.mk, Zpz_sc05003.1.g00030.1.am.mk, Zpz_sc05015.1.g00020.1.am.mk, Zpz_sc05026.1.g00020.1.sm.mkhc, Zpz_sc05029.1.g00030.1.sm.mkhc, Zpz_sc05037.1.g00010.1.am.mk, Zpz_sc05037.1.g00020.1.sm.mk,
Zpz_sc05055.1.g00020.1.sm.mkhc, Zpz_sc05056.1.g00020.1.am.mkhc, Zpz_sc05059.1.g00010.1.am.mk, Zpz_sc05076.1.g00010.1.am.mk, Zpz_sc05081.1.g00040.1.am.mk, Zpz_sc05082.1.g00020.1.am.mk, Zpz_sc05088.1.g00010.1.sm.mk, Zpz_sc05088.1.g00020.1.am.mk, Zpz_sc05091.1.g00010.1.am.mk, Zpz_sc05100.1.g00010.1.am.mk, Zpz_sc05109.1.g00010.1.am.mk, Zpz_sc05126.1.g00030.1.sm.mkhc, Zpz_sc05131.1.g00040.1.am.mk, Zpz_sc05163.1.g00020.1.am.mkhc, Zpz_sc05169.1.g00020.1.am.mk, Zpz_sc05183.1.g00010.1.am.mk, Zpz_sc05190.1.g00010.1.am.mkhc, Zpz_sc05210.1.g00030.1.am.mk, Zpz_sc05228.1.g00030.1.sm.mk, Zpz_sc05249.1.g00020.1.am.mk, Zpz_sc05255.1.g00020.1.sm.mk, Zpz_sc05258.1.g00010.1.am.mk, Zpz_sc05260.1.g00020.1.am.mk, Zpz_sc05271.1.g00010.1.am.mk, Zpz_sc05274.1.g00010.1.am.mkhc,
Zpz_sc05279.1.g00010.1.sm.mk, Zpz_sc05285.1.g00010.1.am.mk, Zpz_sc05300.1.g00020.1.am.mk, Zpz_sc05312.1.g00010.1.am.mk, Zpz_sc05314.1.g00010.1.am.mk, Zpz_sc05320.1.g00020.1.am.mk, Zpz_sc05326.1.g00020.1.am.mk, Zpz_sc05352.1.g00010.1.sm.mkhc, Zpz_sc05354.1.g00020.1.am.mkhc, Zpz_sc05388.1.g00020.1.am.mk, Zpz_sc05395.1.g00010.1.am.mk, Zpz_sc05400.1.g00010.1.am.mk, Zpz_sc05412.1.g00020.1.am.mk, Zpz_sc05425.1.g00010.1.am.mk, Zpz_sc05427.1.g00010.1.am.mk, Zpz_sc05463.1.g00010.1.am.mk, Zpz_sc05465.1.g00010.1.am.mk, Zpz_sc05465.1.g00020.1.sm.mk, Zpz_sc05480.1.g00010.1.sm.mk, Zpz_sc05481.1.g00020.1.sm.mk, Zpz_sc05491.1.g00020.1.am.mk, Zpz_sc05502.1.g00010.1.am.mk, Zpz_sc05551.1.g00010.1.am.mk, Zpz_sc05575.1.g00010.1.am.mkhc, Zpz_sc05590.1.g00020.1.sm.mk,
Zpz_sc05603.1.g00010.1.am.mk, Zpz_sc05609.1.g00010.1.am.mkhc, Zpz_sc05616.1.g00010.1.am.mkhc, Zpz_sc05632.1.g00010.1.sm.mkhc, Zpz_sc05643.1.g00010.1.sm.mk, Zpz_sc05654.1.g00020.1.am.mk, Zpz_sc05657.1.g00030.1.am.mk, Zpz_sc05674.1.g00010.1.sm.mkhc, Zpz_sc05676.1.g00010.1.am.mk, Zpz_sc05696.1.g00020.1.am.mkhc, Zpz_sc05704.1.g00010.1.am.mkhc, Zpz_sc05707.1.g00010.1.sm.mkhc, Zpz_sc05713.1.g00010.1.am.mk, Zpz_sc05731.1.g00010.1.am.mk, Zpz_sc05731.1.g00020.1.am.mk, Zpz_sc05734.1.g00010.1.sm.mk, Zpz_sc05735.1.g00010.1.am.mk, Zpz_sc05783.1.g00010.1.am.mkhc, Zpz_sc05783.1.g00020.1.am.mk, Zpz_sc05813.1.g00030.1.am.mk, Zpz_sc05835.1.g00010.1.am.mk, Zpz_sc05835.1.g00030.1.sm.mk, Zpz_sc05844.1.g00010.1.am.mk, Zpz_sc05852.1.g00010.1.am.mk, Zpz_sc05895.1.g00020.1.am.mk,
Zpz_sc05906.1.g00010.1.am.mk, Zpz_sc05910.1.g00010.1.am.mk, Zpz_sc05912.1.g00010.1.am.mk, Zpz_sc05924.1.g00010.1.sm.mk, Zpz_sc05939.1.g00010.1.am.mkhc, Zpz_sc05949.1.g00010.1.am.mk, Zpz_sc05967.1.g00010.1.am.mk, Zpz_sc05982.1.g00010.1.am.mk, Zpz_sc05989.1.g00010.1.am.mk, Zpz_sc05997.1.g00020.1.sm.mk, Zpz_sc05999.1.g00010.1.sm.mkhc, Zpz_sc06024.1.g00010.1.am.mk, Zpz_sc06030.1.g00010.1.am.mk, Zpz_sc06053.1.g00010.1.am.mk, Zpz_sc06053.1.g00020.1.am.mk, Zpz_sc06082.1.g00010.1.am.mk, Zpz_sc06082.1.g00020.1.am.mk, Zpz_sc06096.1.g00020.1.am.mk, Zpz_sc06102.1.g00010.1.am.mkhc, Zpz_sc06152.1.g00010.1.sm.mk, Zpz_sc06161.1.g00010.1.sm.mk, Zpz_sc06164.1.g00020.1.am.mk, Zpz_sc06166.1.g00020.1.am.mk, Zpz_sc06175.1.g00010.1.sm.mk, Zpz_sc06234.1.g00020.1.am.mk,
Zpz_sc06235.1.g00020.1.sm.mkhc, Zpz_sc06237.1.g00010.1.am.mk, Zpz_sc06250.1.g00010.1.am.mk, Zpz_sc06279.1.g00030.1.am.mk, Zpz_sc06336.1.g00010.1.am.mk, Zpz_sc06370.1.g00010.1.am.mk, Zpz_sc06378.1.g00030.1.am.mk, Zpz_sc06390.1.g00010.1.am.mk, Zpz_sc06393.1.g00010.1.sm.mk, Zpz_sc06429.1.g00010.1.am.mk, Zpz_sc06466.1.g00010.1.am.mk, Zpz_sc06471.1.g00010.1.am.mk, Zpz_sc06480.1.g00010.1.am.mk, Zpz_sc06481.1.g00010.1.am.mkhc, Zpz_sc06558.1.g00020.1.am.mk, Zpz_sc06561.1.g00020.1.am.mk, Zpz_sc06573.1.g00030.1.am.mk, Zpz_sc06585.1.g00010.1.am.mk, Zpz_sc06588.1.g00010.1.am.mk, Zpz_sc06594.1.g00010.1.am.mk, Zpz_sc06596.1.g00010.1.sm.mk, Zpz_sc06608.1.g00010.1.am.mk, Zpz_sc06616.1.g00020.1.sm.mk, Zpz_sc06631.1.g00010.1.am.mk, Zpz_sc06683.1.g00010.1.am.mkhc,
Zpz_sc06731.1.g00010.1.sm.mk, Zpz_sc06734.1.g00010.1.am.mk, Zpz_sc06749.1.g00010.1.am.mk, Zpz_sc06752.1.g00010.1.sm.mk, Zpz_sc06779.1.g00010.1.am.mk, Zpz_sc06787.1.g00010.1.am.mk, Zpz_sc06900.1.g00010.1.am.mk, Zpz_sc06916.1.g00010.1.am.mk, Zpz_sc06921.1.g00010.1.am.mk, Zpz_sc06921.1.g00020.1.am.mk, Zpz_sc06929.1.g00010.1.am.mk, Zpz_sc06934.1.g00010.1.am.mk, Zpz_sc06937.1.g00010.1.am.mk, Zpz_sc06985.1.g00010.1.am.mk, Zpz_sc07030.1.g00010.1.am.mk, Zpz_sc07036.1.g00010.1.am.mk, Zpz_sc07055.1.g00010.1.am.mk, Zpz_sc07072.1.g00020.1.sm.mkhc, Zpz_sc07113.1.g00010.1.am.mk, Zpz_sc07210.1.g00010.1.am.mk, Zpz_sc07351.1.g00010.1.sm.mk, Zpz_sc07380.1.g00010.1.am.mk, Zpz_sc07382.1.g00010.1.am.mk, Zpz_sc07406.1.g00010.1.am.mk, Zpz_sc07600.1.g00010.1.sm.mk,
Zpz_sc07604.1.g00010.1.am.mk, Zpz_sc07622.1.g00010.1.am.mk, Zpz_sc07758.1.g00010.1.am.mk, Zpz_sc07775.1.g00010.1.am.mk, Zpz_sc07825.1.g00010.1.sm.mk, Zpz_sc07922.1.g00010.1.am.mk, Zpz_sc08019.1.g00010.1.am.mk, Zpz_sc08092.1.g00010.1.am.mk, Zpz_sc08157.1.g00010.1.am.mk, Zpz_sc08382.1.g00010.1.am.mk, Zpz_sc08398.1.g00010.1.am.mk, Zpz_sc08523.1.g00010.1.sm.mk, Zpz_sc08545.1.g00010.1.am.mk, Zpz_sc08629.1.g00010.1.am.mk, Zpz_sc08835.1.g00010.1.am.mk, Zpz_sc09451.1.g00010.1.am.mk, Zpz_sc09685.1.g00010.1.sm.mk, Zpz_sc11971.1.g00010.1.sm.mk

Regulon: Zpz_sc01065.1.g00130.1.am.mk targets
